One subsystem of EMBL GEMs Nocardia vinacea NBRC 16497, a genome-scale metabolic model of Nocardia vinacea NBRC 16497: 10 reactions and 16 genes.
The model file names no subsystems; reactions are grouped by the subsystem or pathway that their identifiers have in BiGG, VMH, KEGG or MetaCyc, so a group may be only a fragment of its pathway.

1. Acetate kinase, EC 2.7.2.15
   Acetate + ATP ⇌ Acetyl phosphate + ADP  (cytosol)
   Genes: WP_051182653.1

2. Phosphotransacetylase, EC 2.3.1.8
   Acetyl-CoA + Phosphate ⇌ Acetyl phosphate + CoA  (cytosol)
   Genes: WP_040696817.1

3. Acetyl-CoA synthetase, EC 6.2.1.1
   Acetate + ATP + CoA → Acetyl-CoA + AMP + Diphosphate  (cytosol)
   Genes: WP_040686061.1 or WP_040689696.1 or WP_040695704.1 or (WP_040701271.1 and WP_083897629.1)

4. Acetaldehyde dehydrogenase (acetylating), EC 1.2.1.10
   Acetaldehyde + CoA + NAD+ ⇌ Acetyl-CoA + H+ + NADH  (cytosol)
   Genes: WP_040686235.1 or WP_040700224.1

5. D-Lactaldehyde NAD+ oxidoreductase (glutathione-formylating)
   Reduced glutathione + D-Lactaldehyde + NAD+ ⇌ H+ + (R)-S-Lactoylglutathione + NADH  (cytosol)

6. L LACD
   L-Lactate + 2 Ferricytochrome c → Pyruvate + 2 Ferrocytochrome c C42H53FeN8O6S2  (cytosol)
   Genes: WP_040691740.1

7. Pyruvate flavodoxin oxidoreductase, EC 1.2.7.-, 1.2.7.1
   CoA + H+ + Pyruvate + Flavodoxin (oxidized) - obsolete → Acetyl-CoA + CO2 + Flavodoxin (reduced) - obsolete  (cytosol)
   Genes: WP_040686462.1 and WP_040701935.1

8. Pyruvate decarboxylase, EC 4.1.1.1
   H+ + Pyruvate → Acetaldehyde + CO2  (cytosol)
   Genes: WP_040690255.1

9. Alcohol dehydrogenase  reverse rxn  acetaldehyde   ethanol, EC 1.1.1.71
   Acetaldehyde + H+ + NADH → Ethanol + NAD+  (cytosol)
   Genes: WP_040701491.1

10. Alcohol dehydrogenase (ethanol), EC 1.1.1.71
   Ethanol + NAD+ ⇌ Acetaldehyde + H+ + NADH  (cytosol)
   Genes: WP_040688149.1 or WP_040698290.1 or WP_040701491.1

Genes: WP_040686235.1, WP_040700224.1, WP_051182653.1, WP_040686061.1, WP_040689696.1, WP_040695704.1, WP_040701271.1, WP_083897629.1, WP_040701491.1, WP_040688149.1, WP_040698290.1, WP_040691740.1, WP_040686462.1, WP_040701935.1, WP_040696817.1, WP_040690255.1

Subsystem: Pyruvate metabolism